A KEGG organism pathway
Organism: Turicibacter sp. H121 (Prokaryotes > Bacteria > other Bacillota > Turicibacter)
Projected from a reference pathway through KEGG orthologs, so not all of it need apply to this organism.

[Reactions]
  CDP-choline + (FucNAc4N)1 (GalNAc)2 (Glc)1 (Rib-ol)1 (P)1 (PP-Und)1 => (Cho)1 (FucNAc4N)1 (GalNAc)2 (Glc)1 (Rib-ol)1 (P)2 (PP-Und)1. CDP-choline + G13199 <=> CMP + G13200 (R12821, EC 2.7.8.-). Catalysed by lipopolysaccharide cholinephosphotransferase: AT726_03485.
  di-trans,poly-cis-Undecaprenyl diphosphate => di-trans,poly-cis-Undecaprenyl phosphate. di-trans,poly-cis-Undecaprenyl diphosphate + H2O <=> di-trans,poly-cis-Undecaprenyl phosphate + Orthophosphate (R05627, EC 3.6.1.27). Catalysed by undecaprenyl-diphosphatase: AT726_04710, AT726_05860.
  UDP-N-acetyl-D-glucosamine + di-trans,poly-cis-Undecaprenyl phosphate => N-Acetyl-alpha-D-glucosaminyl-diphospho-ditrans,octacis-undecaprenol. UDP-N-acetyl-D-glucosamine + di-trans,poly-cis-Undecaprenyl phosphate <=> N-Acetyl-alpha-D-glucosaminyl-diphospho-ditrans,octacis-undecaprenol + UMP (R12859, EC 2.7.8.33). Catalysed by UDP-GlcNAc:undecaprenyl-phosphate/decaprenyl-phosphate GlcNAc-1-phosphate transferase: AT726_03160.
  UDP-D-glucose + 1,2-Diacyl-sn-glycerol => beta-Glc-DAG. UDP-D-glucose + 1,2-Diacyl-sn-glycerol <=> UDP + beta-Glc-DAG (R12898, EC 2.4.1.315). Catalysed by processive 1,2-diacylglycerol beta-glucosyltransferase: AT726_07540, AT726_09390.
  UDP-D-glucose + beta-Glc-DAG => Glc2-DAG. UDP-D-glucose + beta-Glc-DAG <=> UDP + Glc2-DAG (R12899, EC 2.4.1.315). Catalysed by processive 1,2-diacylglycerol beta-glucosyltransferase: AT726_07540, AT726_09390.
  Phosphatidylglycerol + Glc2-DAG => GroP-Glc2DAG. Phosphatidylglycerol + Glc2-DAG <=> 1,2-Diacyl-sn-glycerol + GroP-Glc2DAG (R12900, EC 2.7.8.20). Catalysed by lipoteichoic acid synthase: AT726_09945.
  Phosphatidylglycerol + GroP-Glc2DAG => Polyglycerolphosphate lipoteichoic acid. n Phosphatidylglycerol + GroP-Glc2DAG <=> n 1,2-Diacyl-sn-glycerol + Polyglycerolphosphate lipoteichoic acid (R12901). Catalysed by lipoteichoic acid synthase: AT726_09945.
  Phosphatidylglycerol + GroP-Gal-Glc-DAG => Polyglycerolphosphate lipoteichoic acid. n Phosphatidylglycerol + GroP-Gal-Glc-DAG <=> n 1,2-Diacyl-sn-glycerol + Polyglycerolphosphate lipoteichoic acid (R12813). Catalysed by lipoteichoic acid synthase: AT726_09945.

[Other genes on the map]
  AT726_01885: hypothetical protein [K01005; EC 2.7.8.-]
  AT726_03345: hypothetical protein [K01005; EC 2.7.8.-]
  AT726_03545: transcriptional regulator [K01005; EC 2.7.8.-]
  AT726_08600: transcriptional regulator [K01005; EC 2.7.8.-]

This pathway is Teichoic acid biosynthesis - Turicibacter sp. H121.
KEGG pathway tur00552
Class: Metabolism > Glycan biosynthesis and metabolism
